L-valine biosynthesis in Gemmobacter lutimaris

Class: Amino-acid biosynthesis. Proteins placed by automatic annotation (unreviewed entries).

Sub-pathway: L-valine from pyruvate
Step 1 of 4: acetolactate synthase (EC 2.2.1.6). Genes: D2N39_13300 (A0A398BNZ0), D2N39_13295 (A0A398BVI1)
  2 pyruvate + H(+) = (2S)-2-acetolactate + CO2 [RHEA:25249]
Step 2 of 4: ketol-acid reductoisomerase (NADP(+)) (EC 1.1.1.86); ketol-acid reductoisomerase [NAD(P)(+)] (EC 1.1.1.383). Genes: ilvC (D2N39_01985, A0A398BTI7)
  (2R)-2,3-dihydroxy-3-methylbutanoate + NADP(+) = (2S)-2-acetolactate + NADPH + H(+) [RHEA:22068]
  (2R,3R)-2,3-dihydroxy-3-methylpentanoate + NADP(+) = (S)-2-ethyl-2-hydroxy-3-oxobutanoate + NADPH + H(+) [RHEA:13493]
Step 3 of 4: dihydroxy-acid dehydratase (EC 4.2.1.9). Genes: ilvD (D2N39_22210, A0A398BJ02)
  (2R,3R)-2,3-dihydroxy-3-methylpentanoate = (S)-3-methyl-2-oxopentanoate + H2O [RHEA:27694]
  (2R)-2,3-dihydroxy-3-methylbutanoate = 3-methyl-2-oxobutanoate + H2O [RHEA:24809]
Step 4 of 4: branched-chain-amino-acid transaminase (EC 2.6.1.42). Genes: ilvE (D2N39_19910, A0A398BHQ7)
  L-valine + 2-oxoglutarate = 3-methyl-2-oxobutanoate + L-glutamate [RHEA:24813]
  L-leucine + 2-oxoglutarate = 4-methyl-2-oxopentanoate + L-glutamate [RHEA:18321]
  L-isoleucine + 2-oxoglutarate = (S)-3-methyl-2-oxopentanoate + L-glutamate [RHEA:24801]
